Organism: Aspergillus homomorphus CBS 101889. Proteins placed by automatic annotation (unreviewed entries).

Sub-pathway: allantoate from (S)-allantoin
Step 1 of 1: allantoinase (EC 3.5.2.5). Genes: BO97DRAFT_344023 (A0A395I1F1)
  (S)-allantoin + H2O = allantoate + H(+) [RHEA:17029]

Pathway: (S)-allantoin degradation (nitrogen metabolism) in Aspergillus homomorphus CBS 101889.
